Biosynthesis of vancomycin group antibiotics - Streptomyces alboniger
KEGG pathway salw01055
Organism: Streptomyces alboniger (Prokaryotes > Bacteria > Actinomycetota > Streptomyces)
Projected from a reference pathway through KEGG orthologs, so not all of it need apply to this organism.
Class: Metabolism > Metabolism of terpenoids and polyketides

## Reactions
dTDP-glucose => dTDP-4-oxo-6-deoxy-D-glucose. dTDP-glucose <=> dTDP-4-oxo-6-deoxy-D-glucose + H2O (R06513, EC 4.2.1.46). Catalysed by dTDP-glucose 4,6-dehydratase: rfbB (CP975_00290).
dTDP-4-oxo-6-deoxy-D-glucose => dTDP-3,4-dioxo-2,6-dideoxy-D-glucose. dTDP-4-oxo-6-deoxy-D-glucose <=> dTDP-3,4-dioxo-2,6-dideoxy-D-glucose + H2O (R05518, EC 4.2.1.159). Catalysed by dTDP-4-dehydro-6-deoxy-alpha-D-glucopyranose 2,3-dehydratase: CP975_00340.
Malonyl-CoA => 3,5-Dihydroxyphenylacetyl-CoA. 4 Malonyl-CoA <=> 3,5-Dihydroxyphenylacetyl-CoA + 3 CoA + 4 CO2 + H2O (R06625, EC 2.3.1.246). Catalysed by 3,5-dihydroxyphenylacetyl-CoA synthase: CP975_31980; isomerase DpgB: CP975_31985.
3,5-Dihydroxyphenylacetyl-CoA => 3,5-Dihydroxyphenylglyoxylate. 3,5-Dihydroxyphenylacetyl-CoA + Oxygen <=> 3,5-Dihydroxyphenylglyoxylate + CoA (R06624, EC 1.13.11.80). Catalysed by (3,5-dihydroxyphenyl)acetyl-CoA 1,2-dioxygenase: CP975_31990.
3,5-Dihydroxyphenylglyoxylate => 3,5-Dihydroxy-phenylglycine. 3,5-Dihydroxy-phenylglycine + 2-Oxoglutarate <=> 3,5-Dihydroxyphenylglyoxylate + L-Glutamate (R06634, EC 2.6.1.103). Catalysed by (S)-3,5-dihydroxyphenylglycine transaminase: CP975_34470.
L-Tyrosine + 4-Hydroxyphenylglyoxylate => 3-(4-Hydroxyphenyl)pyruvate + L-4-Hydroxyphenylglycine. 4-Hydroxyphenylglyoxylate + L-Tyrosine <=> L-4-Hydroxyphenylglycine + 3-(4-Hydroxyphenyl)pyruvate (R06626, EC 2.6.1.103). Catalysed by (S)-3,5-dihydroxyphenylglycine transaminase: CP975_34470.
3-(4-Hydroxyphenyl)pyruvate => (S)-4-Hydroxymandelate. 3-(4-Hydroxyphenyl)pyruvate + Oxygen <=> (S)-4-Hydroxymandelate + CO2 (R06632, EC 1.13.11.46). Catalysed by 4-hydroxymandelate synthase: hppD (CP975_31965).
(S)-4-Hydroxymandelate => 4-Hydroxyphenylglyoxylate. (S)-4-Hydroxymandelate + Oxygen <=> 4-Hydroxyphenylglyoxylate + Hydrogen peroxide (R06633, EC 1.1.3.46). Catalysed by 4-hydroxymandelate oxidase: CP975_03175, CP975_31960, CP975_31975, CP975_34475.

## Other genes on the map
CP975_22835: FAD-dependent oxidoreductase [K16431; EC 1.14.19.-]
CP975_34455: FAD-dependent oxidoreductase [K16431; EC 1.14.19.-]
CP975_15810: glycosyltransferase [K16444; EC 2.4.1.310]
